D-alanine biosynthesis in Chitinimonas arctica

Class: Amino-acid biosynthesis. Proteins placed by automatic annotation (unreviewed entries).

Sub-pathway: D-alanine from L-alanine
Step 1 of 1: alanine racemase (EC 5.1.1.1). Genes: alr (FNU76_21705, A0A516SKS1)
  L-alanine = D-alanine [RHEA:20249]
